UMP biosynthesis via salvage pathway in Calothrix parasitica NIES-267

Class: Pyrimidine metabolism. Proteins placed by automatic annotation (unreviewed entries).

Sub-pathway: UMP from uracil
Step 1 of 1: uracil phosphoribosyltransferase (EC 2.4.2.9). Genes: upp (NIES267_16980, A0A1Z4LLZ8)
  UMP + diphosphate = 5-phospho-alpha-D-ribose 1-diphosphate + uracil [RHEA:13017]
